L-arginine degradation via ADI pathway in Streptantibioticus cattleyicolor NRRL 8057 = DSM 46488

Class: Amino-acid degradation. Proteins placed by automatic annotation (unreviewed entries).

Sub-pathway: carbamoyl phosphate from L-arginine
Step 1 of 2: arginine deiminase (EC 3.5.3.6). Genes: arcA (SCATT_46570, F8JWN0)
  L-arginine + H2O = L-citrulline + NH4(+) [RHEA:19597]
